Organism: Hyunsoonleella jejuensis. Proteins placed by automatic annotation (unreviewed entries).

Sub-pathway: (S)-3-hydroxy-3-methylglutaryl-CoA from (R)-mevalonate
Step 1 of 1: hydroxymethylglutaryl-CoA reductase (EC 1.1.1.88). Genes: SAMN05421824_0990 (A0A1H9CR87)
  (R)-mevalonate + 2 NAD(+) + CoA = (3S)-3-hydroxy-3-methylglutaryl-CoA + 2 NADH + 2 H(+) [RHEA:14833]

Pathway: (R)-mevalonate degradation (metabolic intermediate metabolism) in Hyunsoonleella jejuensis.
